Organism: Marinifilum breve. Proteins placed by automatic annotation (unreviewed entries).

Sub-pathway: glycine from L-serine
Step 1 of 1: glycine hydroxymethyltransferase (EC 2.1.2.1). Genes: glyA (DF185_14745, A0A2V4A960)
  (6R)-5,10-methylene-5,6,7,8-tetrahydrofolate + glycine + H2O = (6S)-5,6,7,8-tetrahydrofolate + L-serine [RHEA:15481]

Pathway: glycine biosynthesis (amino-acid biosynthesis) in Marinifilum breve.
